Organism: Syphacia muris. Proteins placed by automatic annotation (unreviewed entries).

Sub-pathway: L-methionine from L-homocysteine (MetH route)
Step 1 of 1: methionine synthase (EC 2.1.1.13). Genes: A0A158R547
  (6S)-5-methyl-5,6,7,8-tetrahydrofolate + L-homocysteine = (6S)-5,6,7,8-tetrahydrofolate + L-methionine [RHEA:11172]

Pathway: L-methionine biosynthesis via de novo pathway (amino-acid biosynthesis) in Syphacia muris.
